Linoleate metabolism in Mus caroli
Subsystem of 10089 (GEMsforTrophicLevels), a genome-scale metabolic model of Mus caroli. It holds 35 reactions and 54 genes.

1. HMR_2437
   linoleate + O2 => 9(S)-HPODE  (cytosol)

2. HMR_2438, EC 1.14.99.1
   9(S)-HPODE + H+ + NADPH <=> 9-hydroxyoctadecadienoate + H2O + NADP+  (cytosol)
   Genes: LOC110292340 [MGP_CAROLIEiJ_G0014685] or Ptgs1 [MGP_CAROLIEiJ_G0023490]

3. HMR_2439, EC 1.13.11.45
   linoleate + O2 => 11-HpODE  (cytosol)
   Evidence: PMID 11686005

4. Linoleate 13S-Lipoxygenase, EC 1.13.11.12, 1.13.11.33
   linoleate + O2 => 13(S)-HPODE  (cytosol)
   Genes: Alox15b [MGP_CAROLIEiJ_G0016559] or Alox15 [MGP_CAROLIEiJ_G0016628]

5. HMR_2441, EC 1.11.1.9
   13(S)-HPODE + H+ + NADPH => 13(S)-HODE + H2O + NADP+  (cytosol)
   Genes: Prdx6 [MGP_CAROLIEiJ_G0014763] or MGP_CAROLIEiJ_G0015562 or Gpx3 [MGP_CAROLIEiJ_G0016363] or Gpx2 [MGP_CAROLIEiJ_G0017872] or Gpx6 [MGP_CAROLIEiJ_G0018266] or Gpx8 [MGP_CAROLIEiJ_G0018902] or MGP_CAROLIEiJ_G0023704 or Gpx7 [MGP_CAROLIEiJ_G0026267] or Gpx1 [MGP_CAROLIEiJ_G0032684]

6. HMR_2442
   13(S)-HPODE + H2O <=> 4-hydroperoxy-2-nonenal + nonanoic acid  (cytosol)
   Evidence: PMID 11408659, 11686005

7. HMR_2453
   4-hydroperoxy-2-nonenal <=> 4-oxo-2-nonenal + H2O  (cytosol)
   Evidence: PMID 11408659, 11686005

8. HMR_2451
   1-hydroperoxy-8-carboxyoctyl-3,4-epoxynon-(2E)-enyl-ether <=> 4-oxo-2-nonenal + azelaic acid + 3 H+  (cytosol)
   Evidence: PMID 11686005, 11408659

9. HMR_2452
   1-hydroperoxy-8-carboxyoctyl-3,4-epoxynon-(2E)-enyl-ether <=> 3,4-epoxynonanal + azelaic acid + H+  (cytosol)
   Evidence: PMID 11686005, 11408659

10. HMR_2454
   3,4-epoxynonanal <=> 4-hydroxy-2-nonenal  (cytosol)
   Evidence: PMID 11686005, 11408659

11. HMR_2443
   13(S)-HPODE + ferricytochrome C + H+ <=> 13-oxy-radical-octadecadienoate + ferrocytochrome C + H2O  (cytosol)

12. HMR_2444
   13-oxo-(9Z,11E)-tridecadienoate + pentyl radical <=> 13-oxy-radical-octadecadienoate  (cytosol)
   Evidence: PMID 11742529

13. HMR_2445
   12,13-epoxylinoleic acid-radical <=> 13-oxy-radical-octadecadienoate  (cytosol)
   Evidence: PMID 11742529

14. HMR_2447
   12,13-epoxy-9-alkoxy-(10E)-octadecenoate + ferricytochrome C + H2O <=> 12,13-epoxy-9-hydroperoxy-(10E)-octadecenoate + ferrocytochrome C + H+  (cytosol)

15. HMR_2446
   12,13-epoxy-9-hydroperoxy-(10E)-octadecenoate + monodehydroascorbate <=> 12,13-epoxylinoleic acid-radical + ascorbate + O2  (cytosol)
   Evidence: PMID 11742529

16. HMR_2455, EC 1.14.14.1
   H+ + linoleate + NADPH + O2 => 9(10)-EpOME + H2O + NADP+  (cytosol)
   Genes: LOC110310283 [MGP_CAROLIEiJ_G0020084] or LOC110310542 [MGP_CAROLIEiJ_G0020085] or LOC110310240 [MGP_CAROLIEiJ_G0020086] or MGP_CAROLIEiJ_G0020087 or LOC110310469 [MGP_CAROLIEiJ_G0020088] or LOC110312354 [MGP_CAROLIEiJ_G0021386] or MGP_CAROLIEiJ_G0021387 or MGP_CAROLIEiJ_G0021388 or LOC110312367 [MGP_CAROLIEiJ_G0021396] or Cyp1b1 [MGP_CAROLIEiJ_G0021898] or LOC110285234 [MGP_CAROLIEiJ_G0022931] or Cyp2u1 [MGP_CAROLIEiJ_G0025639] or LOC110292766 [MGP_CAROLIEiJ_G0026173] or LOC110292662 [MGP_CAROLIEiJ_G0026177] or Cyp4x1 [MGP_CAROLIEiJ_G0026306] or MGP_CAROLIEiJ_G0026310 or Cyp4b1 [MGP_CAROLIEiJ_G0026312] or MGP_CAROLIEiJ_G0027897 or MGP_CAROLIEiJ_G0028018 or Cyp2s1 [MGP_CAROLIEiJ_G0029383] or MGP_CAROLIEiJ_G0029394 or LOC110297420 [MGP_CAROLIEiJ_G0029395] or Cyp2f1 [MGP_CAROLIEiJ_G0029396] or Cyp2e1 [MGP_CAROLIEiJ_G0030656] or MGP_CAROLIEiJ_G0032225 or Cyp1a2 [MGP_CAROLIEiJ_G0032278] or Cyp1a1 [MGP_CAROLIEiJ_G0032279]

17. HMR_2459, EC 3.3.2.9, 3.3.2.10
   9(10)-EpOME + H2O <=> 9,10-hydroxyoctadec-12(Z)-enoate  (cytosol)
   Genes: Ephx1 [MGP_CAROLIEiJ_G0014988] or Ephx2 [MGP_CAROLIEiJ_G0019435]
   Evidence: PMID 10933884

18. HMR_2461, EC 2.4.1.17
   9,10-hydroxyoctadec-12(Z)-enoate + UDP-glucuronate <=> 9-hydroxy-10-O-D-glucuronoside-(12Z)-octadecenoate + H+ + UDP  (cytosol)
   Genes: MGP_CAROLIEiJ_G0014389 or MGP_CAROLIEiJ_G0014390 or MGP_CAROLIEiJ_G0014391 or MGP_CAROLIEiJ_G0014392 or MGP_CAROLIEiJ_G0014393 or MGP_CAROLIEiJ_G0014394 or MGP_CAROLIEiJ_G0014396 or MGP_CAROLIEiJ_G0019656 or MGP_CAROLIEiJ_G0019657 or LOC110293925 [MGP_CAROLIEiJ_G0027351] or MGP_CAROLIEiJ_G0027352 or MGP_CAROLIEiJ_G0027354
   Evidence: PMID 10933884

19. HMR_2463, EC 2.4.1.17
   10-hydroxy-octadec-(12Z)-enoate-9-beta-D-glucuronide + H+ + UDP <=> 9,10-hydroxyoctadec-12(Z)-enoate + UDP-glucuronate  (cytosol)
   Genes: MGP_CAROLIEiJ_G0014389 or MGP_CAROLIEiJ_G0014390 or MGP_CAROLIEiJ_G0014391 or MGP_CAROLIEiJ_G0014392 or MGP_CAROLIEiJ_G0014393 or MGP_CAROLIEiJ_G0014394 or MGP_CAROLIEiJ_G0014396 or MGP_CAROLIEiJ_G0019656 or MGP_CAROLIEiJ_G0019657 or LOC110293925 [MGP_CAROLIEiJ_G0027351] or MGP_CAROLIEiJ_G0027352 or MGP_CAROLIEiJ_G0027354
   Evidence: PMID 10933884

20. HMR_2467, EC 2.4.1.17
   12,13-hydroxyoctadec-9(z)-enoate + UDP-glucuronate <=> 12-hydroxy-13-O-D-glucuronoside-octadec-(9Z)-enoate + H+ + UDP  (cytosol)
   Genes: MGP_CAROLIEiJ_G0014389 or MGP_CAROLIEiJ_G0014390 or MGP_CAROLIEiJ_G0014391 or MGP_CAROLIEiJ_G0014392 or MGP_CAROLIEiJ_G0014393 or MGP_CAROLIEiJ_G0014394 or MGP_CAROLIEiJ_G0014396 or MGP_CAROLIEiJ_G0019656 or MGP_CAROLIEiJ_G0019657 or LOC110293925 [MGP_CAROLIEiJ_G0027351] or MGP_CAROLIEiJ_G0027352 or MGP_CAROLIEiJ_G0027354
   Evidence: PMID 10933884

21. HMR_2469, EC 2.4.1.17
   12,13-hydroxyoctadec-9(z)-enoate + UDP-glucuronate <=> 12-O-D-glucuronoside-13-hydroxyoctadec-(9Z)-enoate + H+ + UDP  (cytosol)
   Genes: MGP_CAROLIEiJ_G0014389 or MGP_CAROLIEiJ_G0014390 or MGP_CAROLIEiJ_G0014391 or MGP_CAROLIEiJ_G0014392 or MGP_CAROLIEiJ_G0014393 or MGP_CAROLIEiJ_G0014394 or MGP_CAROLIEiJ_G0014396 or MGP_CAROLIEiJ_G0019656 or MGP_CAROLIEiJ_G0019657 or LOC110293925 [MGP_CAROLIEiJ_G0027351] or MGP_CAROLIEiJ_G0027352 or MGP_CAROLIEiJ_G0027354
   Evidence: PMID 10933884

22. HMR_2456, EC 1.14.14.1
   H+ + linoleate + NADPH + O2 => 9(10)-EpOME + H2O + NADP+  (endoplasmic reticulum)
   Genes: LOC110310283 [MGP_CAROLIEiJ_G0020084] or LOC110310542 [MGP_CAROLIEiJ_G0020085] or LOC110310240 [MGP_CAROLIEiJ_G0020086] or MGP_CAROLIEiJ_G0020087 or LOC110310469 [MGP_CAROLIEiJ_G0020088] or LOC110312354 [MGP_CAROLIEiJ_G0021386] or MGP_CAROLIEiJ_G0021387 or MGP_CAROLIEiJ_G0021388 or LOC110312367 [MGP_CAROLIEiJ_G0021396] or Cyp1b1 [MGP_CAROLIEiJ_G0021898] or LOC110285234 [MGP_CAROLIEiJ_G0022931] or Cyp2u1 [MGP_CAROLIEiJ_G0025639] or LOC110292766 [MGP_CAROLIEiJ_G0026173] or LOC110292662 [MGP_CAROLIEiJ_G0026177] or Cyp4x1 [MGP_CAROLIEiJ_G0026306] or MGP_CAROLIEiJ_G0026310 or Cyp4b1 [MGP_CAROLIEiJ_G0026312] or MGP_CAROLIEiJ_G0027897 or MGP_CAROLIEiJ_G0028018 or Cyp2s1 [MGP_CAROLIEiJ_G0029383] or MGP_CAROLIEiJ_G0029394 or LOC110297420 [MGP_CAROLIEiJ_G0029395] or Cyp2f1 [MGP_CAROLIEiJ_G0029396] or Cyp2e1 [MGP_CAROLIEiJ_G0030656] or MGP_CAROLIEiJ_G0032225 or Cyp1a2 [MGP_CAROLIEiJ_G0032278] or Cyp1a1 [MGP_CAROLIEiJ_G0032279]

23. HMR_2460, EC 3.3.2.9, 3.3.2.10
   9(10)-EpOME + H2O <=> 9,10-hydroxyoctadec-12(Z)-enoate  (endoplasmic reticulum)
   Genes: Ephx1 [MGP_CAROLIEiJ_G0014988] or Ephx2 [MGP_CAROLIEiJ_G0019435]
   Evidence: PMID 10933884

24. HMR_2462, EC 2.4.1.17
   9,10-hydroxyoctadec-12(Z)-enoate + UDP-glucuronate => 9-hydroxy-10-O-D-glucuronoside-(12Z)-octadecenoate + H+ + UDP  (endoplasmic reticulum)
   Genes: MGP_CAROLIEiJ_G0014389 or MGP_CAROLIEiJ_G0014390 or MGP_CAROLIEiJ_G0014391 or MGP_CAROLIEiJ_G0014392 or MGP_CAROLIEiJ_G0014393 or MGP_CAROLIEiJ_G0014394 or MGP_CAROLIEiJ_G0014396 or MGP_CAROLIEiJ_G0019656 or MGP_CAROLIEiJ_G0019657 or LOC110293925 [MGP_CAROLIEiJ_G0027351] or MGP_CAROLIEiJ_G0027352 or MGP_CAROLIEiJ_G0027354
   Evidence: PMID 10933884

25. HMR_2464, EC 2.4.1.17
   9,10-hydroxyoctadec-12(Z)-enoate + UDP-glucuronate => 10-hydroxy-octadec-(12Z)-enoate-9-beta-D-glucuronide + H+ + UDP  (endoplasmic reticulum)
   Genes: MGP_CAROLIEiJ_G0014389 or MGP_CAROLIEiJ_G0014390 or MGP_CAROLIEiJ_G0014391 or MGP_CAROLIEiJ_G0014392 or MGP_CAROLIEiJ_G0014393 or MGP_CAROLIEiJ_G0014394 or MGP_CAROLIEiJ_G0014396 or MGP_CAROLIEiJ_G0019656 or MGP_CAROLIEiJ_G0019657 or LOC110293925 [MGP_CAROLIEiJ_G0027351] or MGP_CAROLIEiJ_G0027352 or MGP_CAROLIEiJ_G0027354
   Evidence: PMID 10933884

26. Unspecific Monooxygenase, EC 1.14.14.1
   H+ + linoleate + NADPH + O2 => 12(13)-EpOME + H2O + NADP+  (cytosol)
   Genes: LOC110310283 [MGP_CAROLIEiJ_G0020084] or LOC110310542 [MGP_CAROLIEiJ_G0020085] or LOC110310240 [MGP_CAROLIEiJ_G0020086] or MGP_CAROLIEiJ_G0020087 or LOC110310469 [MGP_CAROLIEiJ_G0020088] or LOC110312354 [MGP_CAROLIEiJ_G0021386] or MGP_CAROLIEiJ_G0021387 or MGP_CAROLIEiJ_G0021388 or LOC110312367 [MGP_CAROLIEiJ_G0021396] or Cyp1b1 [MGP_CAROLIEiJ_G0021898] or LOC110285234 [MGP_CAROLIEiJ_G0022931] or Cyp2u1 [MGP_CAROLIEiJ_G0025639] or LOC110292766 [MGP_CAROLIEiJ_G0026173] or LOC110292662 [MGP_CAROLIEiJ_G0026177] or Cyp4x1 [MGP_CAROLIEiJ_G0026306] or MGP_CAROLIEiJ_G0026310 or Cyp4b1 [MGP_CAROLIEiJ_G0026312] or MGP_CAROLIEiJ_G0027897 or MGP_CAROLIEiJ_G0028018 or Cyp2s1 [MGP_CAROLIEiJ_G0029383] or MGP_CAROLIEiJ_G0029394 or LOC110297420 [MGP_CAROLIEiJ_G0029395] or Cyp2f1 [MGP_CAROLIEiJ_G0029396] or Cyp2e1 [MGP_CAROLIEiJ_G0030656] or MGP_CAROLIEiJ_G0032225 or Cyp1a2 [MGP_CAROLIEiJ_G0032278] or Cyp1a1 [MGP_CAROLIEiJ_G0032279]

27. HMR_2465, EC 3.3.2.9, 3.3.2.10
   12(13)-EpOME + H2O <=> 12,13-hydroxyoctadec-9(z)-enoate  (cytosol)
   Genes: Ephx1 [MGP_CAROLIEiJ_G0014988] or Ephx2 [MGP_CAROLIEiJ_G0019435]
   Evidence: PMID 10933884

28. HMR_2458, EC 1.14.14.1
   H+ + linoleate + NADPH + O2 => 12(13)-EpOME + H2O + NADP+  (endoplasmic reticulum)
   Genes: LOC110310283 [MGP_CAROLIEiJ_G0020084] or LOC110310542 [MGP_CAROLIEiJ_G0020085] or LOC110310240 [MGP_CAROLIEiJ_G0020086] or MGP_CAROLIEiJ_G0020087 or LOC110310469 [MGP_CAROLIEiJ_G0020088] or LOC110312354 [MGP_CAROLIEiJ_G0021386] or MGP_CAROLIEiJ_G0021387 or MGP_CAROLIEiJ_G0021388 or LOC110312367 [MGP_CAROLIEiJ_G0021396] or Cyp1b1 [MGP_CAROLIEiJ_G0021898] or LOC110285234 [MGP_CAROLIEiJ_G0022931] or Cyp2u1 [MGP_CAROLIEiJ_G0025639] or LOC110292766 [MGP_CAROLIEiJ_G0026173] or LOC110292662 [MGP_CAROLIEiJ_G0026177] or Cyp4x1 [MGP_CAROLIEiJ_G0026306] or MGP_CAROLIEiJ_G0026310 or Cyp4b1 [MGP_CAROLIEiJ_G0026312] or MGP_CAROLIEiJ_G0027897 or MGP_CAROLIEiJ_G0028018 or Cyp2s1 [MGP_CAROLIEiJ_G0029383] or MGP_CAROLIEiJ_G0029394 or LOC110297420 [MGP_CAROLIEiJ_G0029395] or Cyp2f1 [MGP_CAROLIEiJ_G0029396] or Cyp2e1 [MGP_CAROLIEiJ_G0030656] or MGP_CAROLIEiJ_G0032225 or Cyp1a2 [MGP_CAROLIEiJ_G0032278] or Cyp1a1 [MGP_CAROLIEiJ_G0032279]

29. HMR_2466, EC 3.3.2.9, 3.3.2.10
   12(13)-EpOME + H2O <=> 12,13-hydroxyoctadec-9(z)-enoate  (endoplasmic reticulum)
   Genes: Ephx1 [MGP_CAROLIEiJ_G0014988] or Ephx2 [MGP_CAROLIEiJ_G0019435]
   Evidence: PMID 10933884

30. HMR_2468, EC 2.4.1.17
   12,13-hydroxyoctadec-9(z)-enoate + UDP-glucuronate => 12-hydroxy-13-O-D-glucuronoside-octadec-(9Z)-enoate + H+ + UDP  (endoplasmic reticulum)
   Genes: MGP_CAROLIEiJ_G0014389 or MGP_CAROLIEiJ_G0014390 or MGP_CAROLIEiJ_G0014391 or MGP_CAROLIEiJ_G0014392 or MGP_CAROLIEiJ_G0014393 or MGP_CAROLIEiJ_G0014394 or MGP_CAROLIEiJ_G0014396 or MGP_CAROLIEiJ_G0019656 or MGP_CAROLIEiJ_G0019657 or LOC110293925 [MGP_CAROLIEiJ_G0027351] or MGP_CAROLIEiJ_G0027352 or MGP_CAROLIEiJ_G0027354
   Evidence: PMID 10933884

31. HMR_2470, EC 2.4.1.17
   12,13-hydroxyoctadec-9(z)-enoate + UDP-glucuronate => 12-O-D-glucuronoside-13-hydroxyoctadec-(9Z)-enoate + H+ + UDP  (endoplasmic reticulum)
   Genes: MGP_CAROLIEiJ_G0014389 or MGP_CAROLIEiJ_G0014390 or MGP_CAROLIEiJ_G0014391 or MGP_CAROLIEiJ_G0014392 or MGP_CAROLIEiJ_G0014393 or MGP_CAROLIEiJ_G0014394 or MGP_CAROLIEiJ_G0014396 or MGP_CAROLIEiJ_G0019656 or MGP_CAROLIEiJ_G0019657 or LOC110293925 [MGP_CAROLIEiJ_G0027351] or MGP_CAROLIEiJ_G0027352 or MGP_CAROLIEiJ_G0027354
   Evidence: PMID 10933884

32. HMR_2448
   12,13-epoxy-9-alkoxy-(10E)-octadecenoate + H+ <=> octanoate radical + trans-4,5-epoxy-(2E)-decenal  (cytosol)
   Evidence: PMID 11742529

33. HMR_2449
   12,13-epoxy-9-alkoxy-(10E)-octadecenoate + H2O => 9,10-12,13-diepoxy-octadecanoate + hydroxide  (cytosol)
   Evidence: PMID 11686005, 11408659

34. HMR_2450
   9,10-12,13-diepoxy-octadecanoate + O2 => 1-hydroperoxy-8-carboxyoctyl-3,4-epoxynon-(2E)-enyl-ether  (cytosol)
   Evidence: PMID 11686005, 11408659

35. RE3410C, EC 4.2.1.17
   9,10-12,13-diepoxy-octadecanoate => 12,13-epoxy-9-alkoxy-(10E)-octadecenoate + H+  (cytosol)
   Evidence: PMID 11408659, 11686005

Genes: LOC110292340, Ptgs1, Alox15b, Alox15, Prdx6, MGP_CAROLIEiJ_G0015562, Gpx3, Gpx2, Gpx6, Gpx8, MGP_CAROLIEiJ_G0023704, Gpx7, Gpx1, LOC110310283, LOC110310542, LOC110310240, MGP_CAROLIEiJ_G0020087, LOC110310469, LOC110312354, MGP_CAROLIEiJ_G0021387, MGP_CAROLIEiJ_G0021388, LOC110312367, Cyp1b1, LOC110285234, Cyp2u1, LOC110292766, LOC110292662, Cyp4x1, MGP_CAROLIEiJ_G0026310, Cyp4b1, MGP_CAROLIEiJ_G0027897, MGP_CAROLIEiJ_G0028018, Cyp2s1, MGP_CAROLIEiJ_G0029394, LOC110297420, Cyp2f1, Cyp2e1, MGP_CAROLIEiJ_G0032225, Cyp1a2, Cyp1a1, Ephx1, Ephx2, MGP_CAROLIEiJ_G0014389, MGP_CAROLIEiJ_G0014390, MGP_CAROLIEiJ_G0014391, MGP_CAROLIEiJ_G0014392, MGP_CAROLIEiJ_G0014393, MGP_CAROLIEiJ_G0014394, MGP_CAROLIEiJ_G0014396, MGP_CAROLIEiJ_G0019656, MGP_CAROLIEiJ_G0019657, LOC110293925, MGP_CAROLIEiJ_G0027352, MGP_CAROLIEiJ_G0027354